Arginine biosynthesis II (acetyl cycle)

Organism: Oryza longistaminata
Source: Plant Reactome R-OLO-1119622; GO: obsolete L-arginine biosynthetic process via ornithine (GO:0042450)

Inferred computationally, by protein orthology, from the curated rice pathway; names of forms and residue numbers follow that pathway's proteins.

Part of: Amino acid biosynthesis

Steps in order:

1. L-Glu converts to NAcGlu
Reaction: L-Glu + Ac-CoA → NAcGlu + CoA-SH
Location: plastid stroma
Catalyst: KN539048.1_FG001, L-glutamate N-acetyltransferase activity, acting on acetyl-CoA as donor (EC 2.3.1.1)
Where:
  L-Glu = L-glutamate(1-)
  Ac-CoA = acetyl-CoA(4-)
  NAcGlu = N-acetyl-L-glutamic acid
  CoA-SH = coenzyme A(4-)
Leads to: step 2

2. Conversion of NAcGlu to N-acetylglutamyl phosphate
Reaction: NAcGlu + ATP → N-acetylglutamyl-phosphate + ADP
Location: plastid stroma
Catalyst: Acetylglutamate kinase, acetylglutamate kinase activity (EC 2.7.2.8)
Where:
  N-acetylglutamyl-phosphate = N-acetyl-L-gamma-glutamyl phosphate
  Acetylglutamate kinase = any of KN539030.1_FG011, KN539414.1_FG010
Leads to: step 3

3. Conversion of N-acetylglutamyl phosphate to N-acetyl-L-glutamate-5-semialdehyde
Reaction: N-acetylglutamyl-phosphate + NADPH → N-acetyl-L-glutamate 5-semialdehyde + NADP+ + Pi
Location: plastid stroma
Catalyst: N-acetyl-gamma-glutamyl-phosphate reductase, N-acetyl-gamma-glutamyl-phosphate reductase (NADP+) activity (EC 1.2.1.38)
Where:
  N-acetyl-L-glutamate 5-semialdehyde = 2-acetamido-5-oxopentanoic acid
  N-acetyl-gamma-glutamyl-phosphate reductase = any of Homologues of N-acetyl-gamma-glutamyl-phosphate reductase, KN538861.1_FG002
  Homologues of N-acetyl-gamma-glutamyl-phosphate reductase = any of KN543946.1_FG001, KN544740.1_FG001
Leads to: step 4

4. Conversion of L-Glu to N-acetyl-L-ornithine
Reaction: L-Glu + N-acetyl-L-glutamate 5-semialdehyde → N-acetyl-L-ornithine + 2OG
Location: plastid stroma
Catalyst: KN541570.1_FG003, aspartate-semialdehyde dehydrogenase (NADP+) activity (EC 1.2.1.11)
Where:
  N-acetyl-L-ornithine = N(2)-acetyl-L-ornithine
  2OG = 2-oxoglutarate(2-)
Leads to: step 5
Leads on, in another pathway, to: Synthesis of L-Ornithine catalyzed by deacetylase (in Arginine biosynthesis)

5. Synthesis of L-Ornithine catalyzed by acetyltransferase
Reaction: N-acetyl-L-ornithine + L-Glu → L-Orn + NAcGlu
Location: plastid stroma
Catalyst: KN539969.1_FG004, L-glutamate N-acetyltransferase activity, acting on acetyl-L-ornithine as donor (EC 2.3.1.35)
Where:
  L-Orn = L-ornithinium(1+)
Leads to: step 6
Leads on, in another pathway, to: ornithine carbamoyltransferase (in Proline biosynthesis V (from arginine)); Conversion of L-Ornithine to L-citrulline (in Arginine biosynthesis); ornithine carbamoyltransferase (L-ornithine to L-citrulline) (in Citrulline biosynthesis)

6. Ornithine carbamoyltransferase
Reaction: L-Orn + CAP → L-Cit + Pi
Location: plastid stroma
Where:
  CAP = carbamoyl phosphate
  L-Cit = L-citrulline zwitterion

Participating genes (8): KN538861.1_FG002, KN539030.1_FG011, KN539048.1_FG001, KN539414.1_FG010, KN539969.1_FG004, KN541570.1_FG003, KN543946.1_FG001, KN544740.1_FG001